# Solute transport > primary active transport > V-type ATPase complex > peripheral V1 subcomplex > subunit E

Organism: Oryza sativa ssp. indica
Source: MapMan bin assignment (PLAZA 5.0)

Genes assigned to this bin (3):
- OsR498G0100443200.01
- OsR498G0101691900.01
- OsR498G0511053100.01

Identifier: 24.1.1.2.5
Parent bin: Solute transport > primary active transport > V-type ATPase complex > peripheral V1 subcomplex
